Organism: Triticum aestivum
Source: MapMan bin assignment (PLAZA 5.0)

Sensing and signalling (7):
LOC100137004 LOC123079300 LOC123070917 LOC123097663 LOC123092340 LOC123062184 LOC123105083

Heat (17):
LOC123046002, LOC123053875, LOC123061932, LOC123063438, LOC123070625, LOC123087506, LOC123093995, LOC123094044, LOC123106153, LOC123123949, LOC123132468, LOC123136534, LOC123144044, LOC123182660, LOC123189744, LOC542835, LOC542846

Cold (43):
CSP1, CSP2, LOC100146096, LOC100146097, LOC123046557, LOC123046737, LOC123048890, LOC123054414, LOC123054589, LOC123056303, LOC123063201, LOC123072107, LOC123082345, LOC123094372, LOC123102227, LOC123102326, LOC123110406, LOC123110507, LOC123119415, LOC123119516, LOC123132406, LOC123136479, LOC123143984, LOC123147475, LOC123149083,
LOC123161184, LOC123162127, LOC123168177, LOC123168446, LOC123187761, LOC123190297, LOC123190453, LOC542810, TraesCS1A03G0669500, TraesCS1B03G0761000, TraesCS1D03G0632700, TraesCS1D03G0633000, TraesCS2A03G0295300, TraesCS2B03G0413000, TraesCS6A03G0154800, TraesCS6B03G0221200, TraesCS6B03G1206900, TraesCS6D03G0140500

MapMan bin: External stimuli response > temperature
Identifier: 26.4
Parent bin: External stimuli response
Child terms with annotated genes: External stimuli response > temperature > sensing and signalling (7); External stimuli response > temperature > heat response (17); External stimuli response > temperature > cold response (43)
